Organism: Rattus norvegicus (translated from human by orthology)
Evidence: text mining, prediction, high-throughput screens or automatic expansion of pathway diagrams; not curated as such by hand

Text-mined or predicted regulation:
1. Transcription factors without a cited paper, each regulates transcription of [this gene product]: A0A8I5ZMQ8, Foxa1, Mitf, Tfap2c [PAZAR, DoRothEA confidence D]; Foxj2 [ReMap, DoRothEA confidence D]

Target: D4A843
Identifier: D4A843